One subsystem of EMBL GEMs Lactobacillus aquaticus DSM 21051, a genome-scale metabolic model of Lactobacillus aquaticus DSM 21051: 4 reactions and 1 gene.
The model file names no subsystems; reactions are grouped by the subsystem or pathway that their identifiers have in BiGG, VMH, KEGG or MetaCyc, so a group may be only a fragment of its pathway.

1. 3 Hydroxyacyl ACPCoA Transacylase
   (R)-3-Hydroxytetradecanoyl-[acyl-carrier protein] + CoA ⇌ Acyl carrier protein + (R)-3-hydroxytetradecanoyl-coa  (cytosol)

2. 3 Hydroxyacyl ACPCoA Transacylase
   (R)-3-Hydroxyhexanoyl-[acyl-carrier protein] + CoA ⇌ Acyl carrier protein + (R)-Hydroxyhexanoyl-CoA  (cytosol)

3. 3R  3 Hydroxyacyl CoANADP oxidoreductase, EC 1.1.1.36
   3-Oxohexanoyl-CoA + H+ + NADPH ⇌ NADP+ + (R)-Hydroxyhexanoyl-CoA  (cytosol)
   Genes: WP_057876274.1

4. 3R  3 Hydroxyacyl CoANADP oxidoreductase, EC 1.1.1.36
   3-Oxotetradecanoyl-CoA + H+ + NADPH ⇌ NADP+ + (R)-3-hydroxytetradecanoyl-coa  (cytosol)
   Genes: WP_057876274.1

Subsystem: PHAs Metabolism